RNA biosynthesis > transcriptional regulation > transcriptional repression > PPD-KIX repressor complex > component PEAPOD
Amborella trichopoda, MapMan bin assignment (PLAZA 5.0)

Identifier: 15.5.51.7.1
Parent bin: RNA biosynthesis > transcriptional regulation > transcriptional repression > PPD-KIX repressor complex

Genes assigned to this bin (1):
- ATR0665G494
